# Cationic antimicrobial peptide (CAMP) resistance - Hymenobacter sublimis
KEGG pathway hsb01503
Organism: Hymenobacter sublimis (Prokaryotes > Bacteria > Bacteroidota > Hymenobacter)
The steps and any description are KEGG's general ones. This genome's genes are matched to them by orthology.
Only part of this genome's gene assignments is listed here.
Class: Human Diseases > Drug resistance: antimicrobial

Interactions and regulation (reference wiring, genes placed by orthology)
Key: -> activation, -| inhibition, => induced expression, =| repressed expression, --- binding, -+- dissociation, ..> indirect effect, -/- lost interaction, ... state change.
MWH26_02135 [acrA]/MWH26_03315 [acrA] --- MWH26_02130 [acrB]/MWH26_03310 [acrB]
the complex of MWH26_02135 [acrA]/MWH26_03315 [acrA] + MWH26_02130 [acrB]/MWH26_03310 [acrB] --- MWH26_00355 [tolC] group (MWH26_00355 [tolC], MWH26_02140 [tolC], MWH26_03305 [tolC], MWH26_06630 [tolC], MWH26_08670 [tolC], MWH26_19170 [tolC])
lpxA -> KDO2-lipid A

Genes
lpxA (MWH26_07425): acyl-ACP--UDP-N-acetylglucosamine O-acyltransferase [K00677; EC 2.3.1.129]
MWH26_11780: N-acetylmuramoyl-L-alanine amidase [K01448; EC 3.5.1.28]
MWH26_13490: N-acetylmuramoyl-L-alanine amidase [K01448; EC 3.5.1.28]
MWH26_17045: N-acetylmuramoyl-L-alanine amidase [K01448; EC 3.5.1.28]
MWH26_02135: efflux RND transporter periplasmic adaptor subunit [K03585]
MWH26_03315: efflux RND transporter periplasmic adaptor subunit [K03585]
MWH26_14165: peptidylprolyl isomerase [K03767; EC 5.2.1.8]
MWH26_19060: trypsin-like peptidase domain-containing protein [K04771; EC 3.4.21.107]
MWH26_00355: TolC family protein [K12340]
MWH26_02140: TolC family protein [K12340]
MWH26_03305: TolC family protein [K12340]
MWH26_06630: TolC family protein [K12340]
MWH26_08670: TolC family protein [K12340]
MWH26_19170: TolC family protein [K12340]
MWH26_02130: multidrug efflux RND transporter permease subunit [K18138]
MWH26_03310: efflux RND transporter permease subunit [K18138]
